MapMan bin: Cell cycle organisation > organellar DNA replication > single-stranded DNA (ssDNA) maintenance > ssDNA-binding protein (SSB)
Species: Daucus carota
Database: MapMan bin assignment (PLAZA 5.0)
Identifier: 13.5.5.1
Parent bin: Cell cycle organisation > organellar DNA replication > single-stranded DNA (ssDNA) maintenance

Genes assigned to this bin (4):
- DCAR_003378
- DCAR_011552
- DCAR_022131
- DCAR_029838
